Organism: Daucus carota
Source: MapMan bin assignment (PLAZA 5.0)

Genes assigned to this bin (1):
- DCAR_014574

MapMan bin: Cell cycle organisation > cytokinesis > phragmoplast microtubule organization > Kinesin-12-regulating protein kinase (TIO)
Identifier: 13.4.3.2
Parent bin: Cell cycle organisation > cytokinesis > phragmoplast microtubule organization
